External stimuli response > symbiont > symbiosis signalling pathway
Calamus simplicifolius, MapMan bin assignment (PLAZA 5.0)

Identifier: 26.10.1
Parent bin: External stimuli response > symbiont
Child terms with annotated genes: External stimuli response > symbiont > symbiosis signalling pathway > LysM receptor kinase (NFR1/LYK3) (2); External stimuli response > symbiont > symbiosis signalling pathway > symbiosis factor (VAPYRIN) (1); External stimuli response > symbiont > symbiosis signalling pathway > infection-specific kinase (RINRK) (3); External stimuli response > symbiont > symbiosis signalling pathway > LysM receptor kinase (NFR5/NFP) (2); External stimuli response > symbiont > symbiosis signalling pathway > calcium cation channel (DMI1/Pollux/Castor) (4); External stimuli response > symbiont > symbiosis signalling pathway > CCaMK-IPD3 kinase complex (2); External stimuli response > symbiont > symbiosis signalling pathway > NSP1-NSP2 nodulation initiation complex (3); External stimuli response > symbiont > symbiosis signalling pathway > transcription factor (ERN1) (6); External stimuli response > symbiont > symbiosis signalling pathway > transcription factor (NIN) (7); External stimuli response > symbiont > symbiosis signalling pathway > ubiquitin E3 ligase (CERBERUS/LIN) (1)

External stimuli response > symbiont > symbiosis signalling pathway > LysM receptor kinase (NFR1/LYK3) (2):
CALSI_Maker00036004 CALSI_Maker00022617

External stimuli response > symbiont > symbiosis signalling pathway > symbiosis factor (VAPYRIN) (1):
CALSI_Maker00005148

External stimuli response > symbiont > symbiosis signalling pathway > infection-specific kinase (RINRK) (3):
CALSI_Maker00016014, CALSI_Maker00032149, CALSI_Maker00047091

External stimuli response > symbiont > symbiosis signalling pathway > LysM receptor kinase (NFR5/NFP) (2):
CALSI_Maker00018356, CALSI_Maker00044878

External stimuli response > symbiont > symbiosis signalling pathway > calcium cation channel (DMI1/Pollux/Castor) (4):
CALSI_Maker00020198, CALSI_Maker00020192, CALSI_Maker00044674, CALSI_Maker00035984

External stimuli response > symbiont > symbiosis signalling pathway > CCaMK-IPD3 kinase complex (2):
CALSI_Maker00016822, CALSI_Maker00033013

External stimuli response > symbiont > symbiosis signalling pathway > NSP1-NSP2 nodulation initiation complex (3):
CALSI_Maker00007747 CALSI_Maker00018405 CALSI_Maker00049449

External stimuli response > symbiont > symbiosis signalling pathway > transcription factor (ERN1) (6):
CALSI_Maker00033338, CALSI_Maker00003105, CALSI_Maker00044753, CALSI_Maker00045417, CALSI_Maker00048102, CALSI_Maker00002427

External stimuli response > symbiont > symbiosis signalling pathway > transcription factor (NIN) (7):
CALSI_Maker00012217, CALSI_Maker00024680, CALSI_Maker00034891, CALSI_Maker00035777, CALSI_Maker00037577, CALSI_Maker00038176, CALSI_Maker00041297

External stimuli response > symbiont > symbiosis signalling pathway > ubiquitin E3 ligase (CERBERUS/LIN) (1):
CALSI_Maker00028782
